UDP-alpha-D-glucuronate biosynthesis in Ruegeria arenilitoris

Class: Nucleotide-sugar biosynthesis. Proteins placed by automatic annotation (unreviewed entries).

Sub-pathway: UDP-alpha-D-glucuronate from UDP-alpha-D-glucose
Step 1 of 1: UDP-glucose 6-dehydrogenase (EC 1.1.1.22). Genes: tuaD (RUA8715_01579, A0A238KC83)
  UDP-alpha-D-glucose + 2 NAD(+) + H2O = UDP-alpha-D-glucuronate + 2 NADH + 3 H(+) [RHEA:23596]
